RNA degradation - Chryseobacterium cucumeris
KEGG pathway ccuc03018
Organism: Chryseobacterium cucumeris (Prokaryotes > Bacteria > Bacteroidota > Chryseobacterium)
Derived from the reference map by orthology, which does not show that the pathway is active here.
Only part of this genome's gene assignments is listed here.
Class: Genetic Information Processing > Folding, sorting and degradation

Genes
  pfkA (JNG87_01545): 6-phosphofructokinase 1 [K00850; EC 2.7.1.11]
  ppk1 (JNG87_13125): polyphosphate kinase [K00937; EC 2.7.4.1]
  eno (JNG87_20870): enolase 1/2/3 [K01689; EC 4.2.1.11]
  rho (JNG87_03660): transcription termination factor Rho [K03628]
  dnaK (JNG87_13135): molecular chaperone DnaK [K04043]
  groL (JNG87_01815): chaperonin GroEL [K04077; EC 5.6.1.7]
  rnr (JNG87_05185): ribonuclease R [K12573; EC 3.1.13.1]
  rny (JNG87_10595): ribonucrease Y [K18682; EC 3.1.-.-]
